# Histidine metabolism - Rufibacter sp. DG15C
KEGG pathway rud00340
Organism: Rufibacter sp. DG15C (Prokaryotes > Bacteria > Bacteroidota > Rufibacter)
Derived from the reference map by orthology, which does not show that the pathway is active here.
Class: Metabolism > Amino acid metabolism

Histidine biosynthesis, PRPP => histidine (module M00026, complete in this genome):
Step 1: 5-Phospho-alpha-D-ribose 1-diphosphate <=> 1-(5-Phospho-D-ribosyl)-ATP. 1-(5-Phospho-D-ribosyl)-ATP + Diphosphate <=> ATP + 5-Phospho-alpha-D-ribose 1-diphosphate (R01071, EC 2.4.2.17). Catalysed by ATP phosphoribosyltransferase: TH61_14795.
Step 2: 1-(5-Phospho-D-ribosyl)-ATP => Phosphoribosyl-AMP. 1-(5-Phospho-D-ribosyl)-ATP + H2O <=> Phosphoribosyl-AMP + Diphosphate (R04035, EC 3.6.1.31). Catalysed by phosphoribosyl-AMP cyclohydrolase / phosphoribosyl-ATP pyrophosphohydrolase: TH61_14830.
Step 3: Phosphoribosyl-AMP => 5-(5-Phospho-D-ribosylaminoformimino)-1-(5-phosphoribosyl)-imidazole-4-carboxamide. Phosphoribosyl-AMP + H2O <=> 5-(5-Phospho-D-ribosylaminoformimino)-1-(5-phosphoribosyl)-imidazole-4-carboxamide (R04037, EC 3.5.4.19). Catalysed by phosphoribosyl-AMP cyclohydrolase / phosphoribosyl-ATP pyrophosphohydrolase: TH61_14830.
Step 4: 5-(5-Phospho-D-ribosylaminoformimino)-1-(5-phosphoribosyl)-imidazole-4-carboxamide <=> N-(5'-Phospho-D-1'-ribulosylformimino)-5-amino-1-(5''-phospho-D-ribosyl)-4-imidazolecarboxamide (R04640, EC 5.3.1.16). Catalysed by phosphoribosylformimino-5-aminoimidazole carboxamide ribotide isomerase: TH61_14820.
Step 5: N-(5'-Phospho-D-1'-ribulosylformimino)-5-amino-1-(5''-phospho-D-ribosyl)-4-imidazolecarboxamide => D-erythro-1-(Imidazol-4-yl)glycerol 3-phosphate. N-(5'-Phospho-D-1'-ribulosylformimino)-5-amino-1-(5''-phospho-D-ribosyl)-4-imidazolecarboxamide + L-Glutamine <=> D-erythro-1-(Imidazol-4-yl)glycerol 3-phosphate + 1-(5'-Phosphoribosyl)-5-amino-4-imidazolecarboxamide + L-Glutamate (R04558, EC 4.3.2.10). Catalysed by imidazole glycerol-phosphate synthase subunit HisF: TH61_14825; imidazole glycerol-phosphate synthase subunit HisH: hisH (TH61_14815).
Step 6: D-erythro-1-(Imidazol-4-yl)glycerol 3-phosphate => 3-(Imidazol-4-yl)-2-oxopropyl phosphate. D-erythro-1-(Imidazol-4-yl)glycerol 3-phosphate <=> 3-(Imidazol-4-yl)-2-oxopropyl phosphate + H2O (R03457, EC 4.2.1.19). Catalysed by imidazoleglycerol-phosphate dehydratase / histidinol-phosphatase: TH61_14810.
Step 7: 3-(Imidazol-4-yl)-2-oxopropyl phosphate <=> L-Histidinol phosphate. L-Histidinol phosphate + 2-Oxoglutarate <=> 3-(Imidazol-4-yl)-2-oxopropyl phosphate + L-Glutamate (R03243, EC 2.6.1.9). Catalysed by histidinol-phosphate aminotransferase: TH61_14805.
Step 8: L-Histidinol phosphate => L-Histidinol. L-Histidinol phosphate + H2O <=> L-Histidinol + Orthophosphate (R03013, EC 3.1.3.15). Catalysed by imidazoleglycerol-phosphate dehydratase / histidinol-phosphatase: TH61_14810.
Step 9: L-Histidinol => L-Histidinal. L-Histidinol + NAD+ <=> L-Histidinal + NADH + H+ (R03012, EC 1.1.1.23). Catalysed by histidinol dehydrogenase: TH61_14800.
Step 10: L-Histidinal => L-Histidine. L-Histidinal + H2O + NAD+ <=> L-Histidine + NADH + H+ (R01163, EC 1.1.1.23). Catalysed by histidinol dehydrogenase: TH61_14800.

Histidine degradation, histidine => N-formiminoglutamate => glutamate (module M00045, complete in this genome):
Step 1: L-Histidine => Urocanate. L-Histidine <=> Urocanate + Ammonia (R01168, EC 4.3.1.3). Catalysed by histidine ammonia-lyase: TH61_13755.
Step 2: Urocanate => 4-Imidazolone-5-propanoate. 4-Imidazolone-5-propanoate <=> Urocanate + H2O (R02914, EC 4.2.1.49). Catalysed by urocanate hydratase: TH61_12450.
Step 3: 4-Imidazolone-5-propanoate => N-Formimino-L-glutamate. 4-Imidazolone-5-propanoate + H2O <=> N-Formimino-L-glutamate (R02288, EC 3.5.2.7). Catalysed by imidazolonepropionase: TH61_12455.
Step 4: N-Formimino-L-glutamate => N-Formyl-L-glutamate. Reaction R02286. No gene is listed for this step.
Step 5: N-Formyl-L-glutamate => L-Glutamate. Reaction R00525. No gene is listed for this step.
- Alternative to steps 4-5: N-Formimino-L-glutamate => L-Glutamate. N-Formimino-L-glutamate + H2O <=> L-Glutamate + Formamide (R02285, EC 3.5.3.8). Catalysed by formiminoglutamase: TH61_04430, TH61_12460.

Further reactions:
- L-Histidine => Hercynine. L-Histidine + 3 S-Adenosyl-L-methionine + H+ <=> Hercynine + 3 S-Adenosyl-L-homocysteine (R01169, EC 2.1.1.44). Catalysed by L-histidine Nalpha-methyltransferase: TH61_14095.
- Imidazole-4-acetaldehyde => Imidazole-4-acetate. Imidazole-4-acetaldehyde + NAD+ + H2O <=> Imidazole-4-acetate + NADH + H+ (R04065, EC 1.2.1.3). Catalysed by aldehyde dehydrogenase (NAD+): TH61_08935.

Modules complete in this genome:
- Histidine biosynthesis, PRPP => histidine (M00026)
- Histidine degradation, histidine => N-formiminoglutamate => glutamate (M00045)
